phaeogem Hapterophycus canaliculatus MALE: myo-, chiro- and scyllo-inositol degradation
Organism: Hapterophycus canaliculatus
3 reactions and 9 genes.

reaction | equation | compartment | EC | gene rule | PMID
MYO-INOSITOL-2-DEHYDROGENASE-RXN: myo-Inositol:NAD+ 2-oxidoreductase | myo-inositol + NAD+ <=> scyllo-inosose + NADH + H+ | cytosol | - | (H_canaliculatus_M_contigs443_1_1) or (H_canaliculatus_M_contigs1057_1_1 and H_canaliculatus_M_contigs37506_1_1 and H_canaliculatus_M_contigs6677_1_1) or (H_canaliculatus_M_contigs6677_1_1) or (H_canaliculatus_M_contigs49772_1_1 and H_canaliculatus_M_contigs31364_1_1) or (H_canaliculatus_M_contigs31364_1_1) or (H_canaliculatus_M_contigs15066_1_1 and H_canaliculatus_M_contigs29092_1_2) | -
RXN-14178: 2,4,6/3,5-pentahydroxycyclohexanone 2-isomerase | scyllo-inosose <=> 1-keto-D-chiro-inositol | cytosol | - | H_canaliculatus_M_contigs66079_1_1 | -
RXN-14148: 1D-chiro-inositol:NAD+ oxidoreductase | 1D-chiro-inositol + NAD+ <=> 1-keto-D-chiro-inositol + NADH + H+ | cytosol | - | (H_canaliculatus_M_contigs1057_1_1 and H_canaliculatus_M_contigs37506_1_1 and H_canaliculatus_M_contigs6677_1_1) or (H_canaliculatus_M_contigs443_1_1) or (H_canaliculatus_M_contigs6677_1_1) or (H_canaliculatus_M_contigs31364_1_1) or (H_canaliculatus_M_contigs15066_1_1 and H_canaliculatus_M_contigs29092_1_2) | -